Thiamine metabolism - Sphingobacterium daejeonense
KEGG pathway sdj00730
Organism: Sphingobacterium daejeonense (Prokaryotes > Bacteria > Bacteroidota > Sphingobacterium)
Genes are placed on KEGG's reference pathway by orthology. The organism may not use every step.
Class: Metabolism > Metabolism of cofactors and vitamins

[Thiamine salvage pathway, HMP/HET => TMP (module M00899, complete in this genome)]
(1) 5-(2-Hydroxyethyl)-4-methylthiazole => 4-Methyl-5-(2-phosphooxyethyl)thiazole. ATP + 5-(2-Hydroxyethyl)-4-methylthiazole <=> ADP + 4-Methyl-5-(2-phosphooxyethyl)thiazole (R04448, EC 2.7.1.50). Catalysed by hydroxyethylthiazole kinase: thiM (NCTC13534_03794).
(2) New starting compound: 4-Amino-5-hydroxymethyl-2-methylpyrimidine => 4-Amino-2-methyl-5-(phosphooxymethyl)pyrimidine. ATP + 4-Amino-5-hydroxymethyl-2-methylpyrimidine <=> ADP + 4-Amino-2-methyl-5-(phosphooxymethyl)pyrimidine (R03471, EC 2.7.1.49). Catalysed by hydroxymethylpyrimidine/phosphomethylpyrimidine kinase: thiD (NCTC13534_03797).
(3) 4-Amino-2-methyl-5-(phosphooxymethyl)pyrimidine => 4-Amino-5-hydroxymethyl-2-methylpyrimidine diphosphate. ATP + 4-Amino-2-methyl-5-(phosphooxymethyl)pyrimidine <=> ADP + 4-Amino-5-hydroxymethyl-2-methylpyrimidine diphosphate (R04509, EC 2.7.4.7). Catalysed by hydroxymethylpyrimidine/phosphomethylpyrimidine kinase: thiD.
(4) 4-Amino-5-hydroxymethyl-2-methylpyrimidine diphosphate + 4-Methyl-5-(2-phosphooxyethyl)thiazole => Thiamin monophosphate. 4-Amino-5-hydroxymethyl-2-methylpyrimidine diphosphate + 4-Methyl-5-(2-phosphooxyethyl)thiazole <=> Diphosphate + Thiamin monophosphate (R03223, EC 2.5.1.3). Catalysed by thiamine-phosphate pyrophosphorylase: thiE_1 (NCTC13534_02115), tenI (NCTC13534_02116), thiE_2 (NCTC13534_03795).

[Thiamine biosynthesis, prokaryotes, AIR (+ DXP/tyrosine) => TMP/TPP (module M00127, partly present)]
(1) Sulfur-carrier protein => Adenylyl-[sulfur-carrier protein]. Reaction R07459. No gene is listed for this step.
(2) Adenylyl-[sulfur-carrier protein] => Thiocarboxy-[sulfur-carrier protein]. Reaction R07461. No gene is listed for this step.
(3) New starting compound: L-Tyrosine => Iminoglycine. L-Tyrosine + S-Adenosyl-L-methionine + Reduced acceptor <=> Iminoglycine + 4-Cresol + 5'-Deoxyadenosine + L-Methionine + Acceptor (R10246, EC 4.1.99.19). Catalysed by 2-iminoacetate synthase: thiH (NCTC13534_02113).
(4) 1-Deoxy-D-xylulose 5-phosphate + Iminoglycine + Thiocarboxy-[sulfur-carrier protein] => 2-[(2R,5Z)-2-Carboxy-4-methylthiazol-5(2H)-ylidene]ethyl phosphate. 1-Deoxy-D-xylulose 5-phosphate + Iminoglycine + Thiocarboxy-[sulfur-carrier protein] <=> 2-[(2R,5Z)-2-Carboxy-4-methylthiazol-5(2H)-ylidene]ethyl phosphate + Sulfur-carrier protein + 2 H2O (R10247, EC 2.8.1.10). Catalysed by thiazole synthase: thiG (NCTC13534_02114).
(5) 2-[(2R,5Z)-2-Carboxy-4-methylthiazol-5(2H)-ylidene]ethyl phosphate => 2-(2-Carboxy-4-methylthiazol-5-yl)ethyl phosphate. Reaction R09977. No gene is listed for this step.
(6) New starting compound: Aminoimidazole ribotide => 4-Amino-2-methyl-5-(phosphooxymethyl)pyrimidine. Aminoimidazole ribotide + S-Adenosyl-L-methionine <=> 4-Amino-2-methyl-5-(phosphooxymethyl)pyrimidine + 5'-Deoxyadenosine + L-Methionine + Formate + CO (R03472, EC 4.1.99.17). Catalysed by phosphomethylpyrimidine synthase: thiC (NCTC13534_02117).
(7) 4-Amino-2-methyl-5-(phosphooxymethyl)pyrimidine => 4-Amino-5-hydroxymethyl-2-methylpyrimidine diphosphate. Reaction R04509 (thiD), as in step 3 of module M00899.
(8) 4-Amino-5-hydroxymethyl-2-methylpyrimidine diphosphate + 2-(2-Carboxy-4-methylthiazol-5-yl)ethyl phosphate => Thiamin monophosphate. 4-Amino-5-hydroxymethyl-2-methylpyrimidine diphosphate + 2-(2-Carboxy-4-methylthiazol-5-yl)ethyl phosphate <=> Thiamin monophosphate + Diphosphate + CO2 (R10712, EC 2.5.1.3). Catalysed by thiamine-phosphate pyrophosphorylase: thiE_1, tenI, thiE_2.
(9) Thiamin monophosphate => Thiamin diphosphate. ATP + Thiamin monophosphate <=> ADP + Thiamin diphosphate (R00617, EC 2.7.4.16). Catalysed by thiamine-monophosphate kinase: thiL (NCTC13534_05621).

[Further reactions]
* Thiamin monophosphate => Thiamine. Thiamin monophosphate + H2O <=> Thiamine + Orthophosphate (R02135, EC 3.1.3.1, 3.1.3.100). Catalysed by alkaline phosphatase: phoA_1 (NCTC13534_02538), phoA_2 (NCTC13534_04060); ribosome biogenesis GTPase / thiamine phosphate phosphatase: rsgA (NCTC13534_05400).
* Thiamin diphosphate => Thiamin monophosphate. Thiamin diphosphate + H2O <=> Thiamin monophosphate + Orthophosphate (R00615, EC 3.6.1.-). Catalysed by ribosome biogenesis GTPase / thiamine phosphate phosphatase: rsgA.
* Thiamin diphosphate => Thiamin triphosphate. Thiamin diphosphate + ADP <=> Thiamin triphosphate + AMP (R11319, EC 2.7.4.3). Catalysed by adenylate kinase: adk_1 (NCTC13534_02060), adk_2 (NCTC13534_02061).
* Thiamine => 4-Amino-5-hydroxymethyl-2-methylpyrimidine + 5-(2-Hydroxyethyl)-4-methylthiazole. Thiamine + H2O <=> 4-Amino-5-hydroxymethyl-2-methylpyrimidine + 5-(2-Hydroxyethyl)-4-methylthiazole + H+ (R02133, EC 3.5.99.2). Catalysed by thiaminase (transcriptional activator TenA): tenA (NCTC13534_03798).
* 4-Amino-5-aminomethyl-2-methylpyrimidine => 4-Amino-5-hydroxymethyl-2-methylpyrimidine. 4-Amino-5-aminomethyl-2-methylpyrimidine + H2O <=> 4-Amino-5-hydroxymethyl-2-methylpyrimidine + Ammonia (R09993, EC 3.5.99.2). Catalysed by thiaminase (transcriptional activator TenA): tenA.
* [Enzyme]-cysteine + L-Cysteine => [Enzyme]-S-sulfanylcysteine. [Enzyme]-cysteine + L-Cysteine <=> [Enzyme]-S-sulfanylcysteine + L-Alanine (R07460, EC 2.8.1.7). Catalysed by cysteine desulfurase: nifS (NCTC13534_01391), iscS (NCTC13534_01462).

[Modules complete in this genome]
* Thiamine salvage pathway, HMP/HET => TMP (M00899)
